One subsystem of EMBL GEMs Chitinophaga niabensis DSM 24787, a genome-scale metabolic model of Chitinophaga niabensis DSM 24787: 21 reactions and 14 genes.
The model file names no subsystems; reactions are grouped by the subsystem or pathway that their identifiers have in BiGG, VMH, KEGG or MetaCyc, so a group may be only a fragment of its pathway.

1. 3-deoxy -D-manno-octulosonic -acid 8-phosphate synthase, EC 2.5.1.55
   D-Arabinose 5-phosphate + H2O + Phosphoenolpyruvate => 3-Deoxy-D-manno-octulosonate 8-phosphate + Phosphate  (cytosol)
   Genes: WP_074243030.1

2. 3-deoxy-manno-octulosonate-8-phosphatase, EC 3.1.3.45
   H2O + 3-Deoxy-D-manno-octulosonate 8-phosphate => 3-Deoxy-D-manno-2-octulosonate + Phosphate  (cytosol)
   Genes: WP_084185913.1

3. 3-deoxy-manno-octulosonate cytidylyltransferase, EC 2.7.7.38
   CTP + 3-Deoxy-D-manno-2-octulosonate => CMP-3-deoxy-D-manno-octulosonate + Diphosphate  (cytosol)
   Genes: WP_074241660.1

4. 3-deoxy-D-manno-octulosonic acid transferase, EC 2.4.99.12
   CMP-3-deoxy-D-manno-octulosonate + 2,3,2'3'-Tetrakis(beta-hydroxymyristoyl)-D-glucosaminyl-1,6-beta-D-glucosamine 1,4'-bisphosphate => CMP + H+ + KDO-lipid IV(A)  (cytosol)
   Genes: WP_074240199.1

5. 3-deoxy-D-manno-octulosonic acid transferase, EC 2.4.99.13
   CMP-3-deoxy-D-manno-octulosonate + KDO-lipid IV(A) => CMP + H+ + KDO(2)-lipid IV(A)  (cytosol)
   Genes: WP_074240199.1

6. Endotoxin Synthesis (lauroyl transferase), EC 2.3.1.241
   Dodecanoyl-ACP (n-C12:0ACP) + KDO(2)-lipid IV(A) => Acyl carrier protein + KDO(2)-lipid IV(A) with laurate  (cytosol)
   Genes: WP_074237891.1

7. UDP-N-acetylglucosamine acyltransferase, EC 2.3.1.129
   (R)-3-Hydroxytetradecanoyl-[acyl-carrier protein] + UDP-N-acetyl-D-glucosamine <=> Acyl carrier protein + UDP-3-O-(3-hydroxytetradecanoyl)-N-acetylglucosamine  (cytosol)
   Genes: WP_074240904.1 or (WP_012788038.1 and WP_074240904.1)

8. UDP-3-O-acetylglucosamine deacetylase, EC 3.5.1.108
   H2O + UDP-3-O-(3-hydroxytetradecanoyl)-N-acetylglucosamine => Acetate + UDP-3-O-(3-hydroxytetradecanoyl)-D-glucosamine  (cytosol)
   Genes: WP_074243084.1

9. UDP-3-O-(3-hydroxymyristoyl)glucosamine acyltransferase, EC 2.3.1.191
   (R)-3-Hydroxytetradecanoyl-[acyl-carrier protein] + UDP-3-O-(3-hydroxytetradecanoyl)-D-glucosamine => Acyl carrier protein + H+ + UDP-2,3-bis(3-hydroxytetradecanoyl)glucosamine  (cytosol)
   Genes: WP_074240903.1

10. Lipid A disaccaride synthase, EC 2.4.1.182
   2,3-Bis(3-hydroxytetradecanoyl)-beta-D-glucosaminyl 1-phosphate + UDP-2,3-bis(3-hydroxytetradecanoyl)glucosamine => H+ + Lipid A Disaccharide + UDP  (cytosol)
   Genes: WP_074242422.1

11. Tetraacyldisaccharide 4'kinase, EC 2.7.1.130
   ATP + Lipid A Disaccharide => ADP + H+ + 2,3,2'3'-Tetrakis(beta-hydroxymyristoyl)-D-glucosaminyl-1,6-beta-D-glucosamine 1,4'-bisphosphate  (cytosol)
   Genes: WP_074238735.1

12. UDP-sugar hydrolase, EC 3.6.1.54
   H2O + UDP-2,3-bis(3-hydroxytetradecanoyl)glucosamine => 2 H+ + 2,3-Bis(3-hydroxytetradecanoyl)-beta-D-glucosaminyl 1-phosphate + UMP  (cytosol)
   Genes: WP_074243107.1

13. Endotoxin Synthesis (myristoyl transferase), EC 2.3.1.243
   KDO(2)-lipid IV(A) with laurate + Myristoyl-ACP (n-C14:0ACP) => Acyl carrier protein + KDO(2)-lipid (A)  (cytosol)

14. Lipid A transport via ABC system (periplasm)
   ATP [cytosol] + H2O [cytosol] + KDO(2)-lipid (A) [cytosol] => ADP [cytosol] + H+ [cytosol] + Phosphate [cytosol] + KDO(2)-lipid (A) [periplasm]
   Genes: WP_074238492.1 or WP_074241190.1

15. Phosphoethanolamine transferase (c-C16:1)
   KDO(2)-lipid (A) + Phosphatidylethanolamine (dihexadec-9enoyl, n-C16:1) => 1,2-Diacyl-sn-glycerol (dihexadec-9-enoyl, n-C16:1) + Phosphoethanolamine KDO(2)-lipid (A)  (periplasm)

16. Phosphoethanolamine lipid A transport via vector (periplasm to extracellular)
   Phosphoethanolamine KDO(2)-lipid (A) [periplasm] => Phosphoethanolamine KDO(2)-lipid (A) [extracellular space]

17. Phosphoethanolamine transferase (c-C16:1)
   KDO(2)-lipid (A) + Phosphatidylethanolamine (dioctadec-11-enoyl, n-C18:1) => 1,2-Diacyl-sn-glycerol (dioctadec-11-enoyl, n-C18:1) + Phosphoethanolamine KDO(2)-lipid (A)  (periplasm)

18. Galactosyltransferase LPS O antigen biosynthesis
   Undecaprenyl phosphate + UDPgalactose => UMP + Undecaprenyl-diphosphate-galactose  (cytosol)

19. Rhamnosyl transferase LPS O antigen biosynthesis
   DTDP-L-rhamnose + Undecaprenyl-diphosphate-galactose => DTDP + H+ + Undecaprenyl-diphosphate-galactose-rhamnose  (cytosol)

20. Mannosyl transferase LPS O antigen biosynthesis
   GDP-D-mannose + Undecaprenyl-diphosphate-galactose-rhamnose => GDP + H+ + Undecaprenyl-diphosphate-galactose-rhamnose-mannose  (cytosol)

21. Abequosyl transferase LPS O antigen biosynthesis
   Undecaprenyl-diphosphate-galactose-rhamnose-mannose + CDP-abequose => CDP + H+ + Undecaprenyl diphosphate galactose-rhamnose-mannose-abequose  (cytosol)

Subsystem: Lipopolysaccharide Biosynthesis / Recycling